Organism: Klebsiella pneumoniae subsp. pneumoniae HS11286. Proteins placed by automatic annotation (unreviewed entries).

Sub-pathway: L-threonine from L-aspartate
Step 1 of 5: aspartate kinase (EC 2.7.2.4). Genes: KPHS_02460 (A0A0H3GQ40)
  L-aspartate + ATP = 4-phospho-L-aspartate + ADP [RHEA:23776]
Step 1 of 5: aspartate kinase (EC 2.7.2.4); homoserine dehydrogenase (EC 1.1.1.3). Genes: KPHS_00870 (A0A0H3GGC8), KPHS_07120 (A0A0H3GHZ9)
  L-aspartate + ATP = 4-phospho-L-aspartate + ADP [RHEA:23776]
  L-homoserine + NAD(+) = L-aspartate 4-semialdehyde + NADH + H(+) [RHEA:15757]
  L-homoserine + NADP(+) = L-aspartate 4-semialdehyde + NADPH + H(+) [RHEA:15761]
Step 2 of 5: aspartate-semialdehyde dehydrogenase (EC 1.2.1.11). Genes: KPHS_27230 (A0A0H3GTQ2), asd (KPHS_49510, A0A0H3H447)
  L-aspartate 4-semialdehyde + phosphate + NADP(+) = 4-phospho-L-aspartate + NADPH + H(+) [RHEA:24284]
Step 4 of 5: homoserine kinase (EC 2.7.1.39). Genes: thrB (KPHS_07130, A0A0H3GMA8)
  L-homoserine + ATP = O-phospho-L-homoserine + ADP + H(+) [RHEA:13985]
Step 5 of 5: threonine synthase (EC 4.2.3.1). Genes: KPHS_07140 (A0A0H3GMZ2)
  O-phospho-L-homoserine + H2O = L-threonine + phosphate [RHEA:10840]

Pathway: L-threonine biosynthesis (amino-acid biosynthesis) in Klebsiella pneumoniae subsp. pneumoniae HS11286.
